MapMan bin: RNA processing > pre-mRNA splicing > spliceosome-associated non-snRNP factor activities
Species: Triticum turgidum
Database: MapMan bin assignment (PLAZA 5.0)
Identifier: 16.2.6
Parent bin: RNA processing > pre-mRNA splicing
Child terms with annotated genes: RNA processing > pre-mRNA splicing > spliceosome-associated non-snRNP factor activities > splicing factor (SR30/34) (7); RNA processing > pre-mRNA splicing > spliceosome-associated non-snRNP factor activities > SMU splicing factor complex (5); RNA processing > pre-mRNA splicing > spliceosome-associated non-snRNP factor activities > splicing factor (SCL28/30/33) (9); RNA processing > pre-mRNA splicing > spliceosome-associated non-snRNP factor activities > splicing factor (RS31/40/41) (6); RNA processing > pre-mRNA splicing > spliceosome-associated non-snRNP factor activities > splicing factor (RSZ21/22) (5); RNA processing > pre-mRNA splicing > spliceosome-associated non-snRNP factor activities > splicing factor (RSZ32/33) (6); RNA processing > pre-mRNA splicing > spliceosome-associated non-snRNP factor activities > splicing factor (NSR) (7); RNA processing > pre-mRNA splicing > spliceosome-associated non-snRNP factor activities > splicing factor (PTB) (6); RNA processing > pre-mRNA splicing > spliceosome-associated non-snRNP factor activities > splicing regulatory kinase (PRP4K) (3); RNA processing > pre-mRNA splicing > spliceosome-associated non-snRNP factor activities > splicing factor (SLU7) (2)

RNA processing > pre-mRNA splicing > spliceosome-associated non-snRNP factor activities > splicing factor (SR30/34) (7):
TRITD4Av1G085580, TRITD3Bv1G154420, TRITD2Av1G030430, TRITD3Av1G173550, TRITD1Bv1G138380, TRITD1Av1G147120, TRITD2Bv1G039600

RNA processing > pre-mRNA splicing > spliceosome-associated non-snRNP factor activities > SMU splicing factor complex (5):
TRITD3Av1G113730 TRITD3Bv1G105520 TRITD3Bv1G105600 TRITD4Bv1G058020 TRITD4Av1G145750

RNA processing > pre-mRNA splicing > spliceosome-associated non-snRNP factor activities > splicing factor (SCL28/30/33) (9):
TRITD2Av1G045890, TRITD2Bv1G059560, TRITD4Av1G079170, TRITD4Av1G138930, TRITD4Av1G199950, TRITD4Bv1G007050, TRITD4Bv1G101850, TRITD5Av1G041320, TRITD5Bv1G039540

RNA processing > pre-mRNA splicing > spliceosome-associated non-snRNP factor activities > splicing factor (RS31/40/41) (6):
TRITD2Av1G002280, TRITD2Bv1G002880, TRITD4Bv1G207390, TRITD5Av1G257670, TRITD6Av1G015290, TRITD6Bv1G021670

RNA processing > pre-mRNA splicing > spliceosome-associated non-snRNP factor activities > splicing factor (RSZ21/22) (5):
TRITD7Bv1G021650, TRITD6Bv1G129970, TRITD6Av1G138100, TRITD6Bv1G203990, TRITD7Av1G047960

RNA processing > pre-mRNA splicing > spliceosome-associated non-snRNP factor activities > splicing factor (RSZ32/33) (6):
TRITD1Av1G013500, TRITD1Av1G045440, TRITD1Bv1G017330, TRITD1Bv1G055860, TRITD3Av1G047590, TRITD3Bv1G054980

RNA processing > pre-mRNA splicing > spliceosome-associated non-snRNP factor activities > splicing factor (NSR) (7):
TRITD4Av1G248520, TRITD5Av1G179730, TRITD5Bv1G169200, TRITD7Av1G014110, TRITD7Av1G028100, TRITD7Av1G112210, TRITD7Bv1G083770

RNA processing > pre-mRNA splicing > spliceosome-associated non-snRNP factor activities > splicing factor (PTB) (6):
TRITD3Av1G148240, TRITD3Bv1G131490, TRITD4Av1G098760, TRITD4Bv1G100340, TRITD7Av1G127490, TRITD7Bv1G112870

RNA processing > pre-mRNA splicing > spliceosome-associated non-snRNP factor activities > splicing regulatory kinase (PRP4K) (3):
TRITD4Av1G193430, TRITD4Bv1G012940, TRITD5Bv1G000010

RNA processing > pre-mRNA splicing > spliceosome-associated non-snRNP factor activities > splicing factor (SLU7) (2):
TRITD7Av1G162880, TRITD7Bv1G120420
